A KEGG organism pathway
Organism: Mycoavidus sp. B2-EB (Prokaryotes > Bacteria > Betaproteobacteria > Mycoavidus)
Genes are placed on KEGG's reference pathway by orthology. The organism may not use every step.

[Interactions and regulation (reference wiring, genes placed by orthology)]
Magnesium sulfate is linked to MPB2EB_0907 [evgS] (relation type not given).
Nicotinate is linked to MPB2EB_0907 [evgS] (relation type not given).
MPB2EB_0053 [fhaB] group (MPB2EB_0053 [fhaB], MPB2EB_0132 [fhaB], MPB2EB_0809 [fhaB], MPB2EB_0970 [fhaB], MPB2EB_1040 [fhaB]) is linked to Glycolipid (relation type not given).

[Genes]
MPB2EB_0907: two-component system sensor histidine kinase/response regulator [K07679; EC 2.7.13.3]
MPB2EB_0053: hemagglutinin [K15125]
MPB2EB_0132: adhesin [K15125]
MPB2EB_0809: hemagglutinin [K15125]
MPB2EB_0970: hemagglutinin [K15125]
MPB2EB_1040: adhesin [K15125]

The pathway described above: Pertussis - Mycoavidus sp. B2-EB
KEGG pathway myco05133
Class: Human Diseases > Infectious disease: bacterial
